A KEGG organism pathway
Organism: Proteiniborus sp. MB09-C3 (Prokaryotes > Bacteria > Clostridia > Proteiniborus)
The steps and any description are KEGG's general ones. This genome's genes are matched to them by orthology.
Only part of this genome's gene assignments is listed here.

[Genes]
  ligA (QO263_17650): DNA ligase (NAD+) [K01972; EC 6.5.1.2]
  QO263_07445: DNA polymerase III subunit alpha [K02337; EC 2.7.7.7]
  dnaN (QO263_02455): DNA polymerase III subunit beta [K02338; EC 2.7.7.7]
  holA (QO263_10920): DNA polymerase III subunit delta [K02340; EC 2.7.7.7]
  holB (QO263_00920): DNA polymerase III subunit delta' [K02341; EC 2.7.7.7]
  dnaX (QO263_03525): DNA polymerase III subunit gamma/tau [K02343; EC 2.7.7.7]
  mutS (QO263_12335): DNA mismatch repair protein MutS [K03555]
  mutL (QO263_12330): DNA mismatch repair protein MutL [K03572]
  xseA (QO263_12615): exodeoxyribonuclease VII large subunit [K03601; EC 3.1.11.6]
  xseB (QO263_12610): exodeoxyribonuclease VII small subunit [K03602; EC 3.1.11.6]
  QO263_15030: endonuclease MutS2 [K07456]
  recJ (QO263_11380): single-stranded-DNA-specific exonuclease [K07462; EC 3.1.-.-]

This pathway is Mismatch repair - Proteiniborus sp. MB09-C3.
KEGG pathway prom03430
Class: Genetic Information Processing > Replication and repair
